MAP3K11: predicted functional interactions
Reactome functional interaction network. Organism: Homo sapiens.

MAP3K11 has a predicted functional interaction (classifier score) with MAP2K4 (0.92), MAP4K1 (0.91), MAP4K2 (0.91).